UMP biosynthesis via salvage pathway in Rhizobium terricola

Class: Pyrimidine metabolism. Proteins placed by automatic annotation (unreviewed entries).

Sub-pathway: UMP from uracil
Step 1 of 1: uracil phosphoribosyltransferase (EC 2.4.2.9). Genes: upp (HHL25_14075, A0A7Y0FWT9)
  UMP + diphosphate = 5-phospho-alpha-D-ribose 1-diphosphate + uracil [RHEA:13017]
